Trehalose biosynthesis in Caldimonas caldifontis

Class: Glycan biosynthesis. Proteins placed by automatic annotation (unreviewed entries).

Member: alpha,alpha-trehalose-phosphate synthase (UDP-forming) (EC 2.4.1.15). Genes: otsA (C1704_04585, A0A2S5SXH2)
  D-glucose 6-phosphate + UDP-alpha-D-glucose = alpha,alpha-trehalose 6-phosphate + UDP + H(+) [RHEA:18889]
Member: trehalose-phosphatase (EC 3.1.3.12). Genes: otsB (C1704_04595, A0A2S5SXE7)
  alpha,alpha-trehalose 6-phosphate + H2O = alpha,alpha-trehalose + phosphate [RHEA:23420]
